Organism: Mesorhizobium muleiense. Proteins placed by automatic annotation (unreviewed entries).

Member: mannonate dehydratase (EC 4.2.1.8). Genes: uxuA (SAMN05428953_1107, A0A1G8XN95), uxuA (SAMN05428953_11448, A0A1G9B278)
  D-mannonate = 2-dehydro-3-deoxy-D-gluconate + H2O [RHEA:20097]
Member: glucuronate isomerase (EC 5.3.1.12). Genes: uxaC (SAMN05428953_13021, A0A1G9IFP4)
  aldehydo-D-galacturonate = keto-D-tagaturonate [RHEA:27702]
  D-glucuronate = D-fructuronate [RHEA:13049]

Pathway: pentose and glucuronate interconversion (carbohydrate metabolism) in Mesorhizobium muleiense.
